Phospholipid metabolism in Candidatus Arcanibacter lacustris

Class: Lipid metabolism. Proteins placed by automatic annotation (unreviewed entries).

Member: acyl phosphate:glycerol-3-phosphate acyltransferase (EC 2.3.1.275). Genes: plsY (SZ25_00607, A0A0F5MND4)
  an acyl phosphate + sn-glycerol 3-phosphate = a 1-acyl-sn-glycero-3-phosphate + phosphate [RHEA:34075]
